Protein biosynthesis > organelle machinery > plastidial ribosome > large ribosomal subunit proteome > component psRPL35
Oryza sativa Kitaake, MapMan bin assignment (PLAZA 5.0)

Identifier: 17.7.2.1.30
Parent bin: Protein biosynthesis > organelle machinery > plastidial ribosome > large ribosomal subunit proteome

Genes assigned to this bin (1):
- OsKitaake06g232900
